1-deoxy-D-xylulose 5-phosphate biosynthesis in Paenibacillus albus

Class: Metabolic intermediate biosynthesis. Proteins placed by automatic annotation (unreviewed entries).

Sub-pathway: 1-deoxy-D-xylulose 5-phosphate from D-glyceraldehyde 3-phosphate and pyruvate
Step 1 of 1: 1-deoxy-D-xylulose-5-phosphate synthase (EC 2.2.1.7). Genes: dxs (EJC50_13965, A0A3Q8X683)
  D-glyceraldehyde 3-phosphate + pyruvate + H(+) = 1-deoxy-D-xylulose 5-phosphate + CO2 [RHEA:12605]
